# Protein translocation > nucleus > nucleocytoplasmic transport > nuclear pore complex (NPC) > outer ring > scaffold nucleoporin (NUP43)

Organism: Cardamine hirsuta
Source: MapMan bin assignment (PLAZA 5.0)

Genes assigned to this bin (1):
- CARHR238700

Identifier: 23.5.1.1.1.6
Parent bin: Protein translocation > nucleus > nucleocytoplasmic transport > nuclear pore complex (NPC) > outer ring
